A KEGG organism pathway
Organism: Pseudomonas graminis (Prokaryotes > Bacteria > other Gammaproteobacteria > Pseudomonas)
Projected from a reference pathway through KEGG orthologs, so not all of it need apply to this organism.

Genes
  FX982_00360: Endonuclease III [K10773; EC 3.2.2.-, 4.2.99.18]
  FX982_00443: Uracil-DNA glycosylase [K03648; EC 3.2.2.27]
  FX982_01785: Adenine DNA glycosylase [K03575; EC 3.2.2.31]
  FX982_00944: Putative 3-methyladenine DNA glycosylase [K03652; EC 3.2.2.21]
  FX982_01303: Formamidopyrimidine-DNA glycosylase [K10563; EC 3.2.2.23, 4.2.99.18]
  FX982_03698: DNA-3-methyladenine glycosylase 2 [K01247; EC 3.2.2.21]
  FX982_01481: DNA-3-methyladenine glycosylase 1 [K01246; EC 3.2.2.20]
  FX982_01611: Exodeoxyribonuclease [K01142; EC 3.1.11.2]
  FX982_03260: Exodeoxyribonuclease III [K01142; EC 3.1.11.2]
  FX982_04039: Exodeoxyribonuclease III [K01142; EC 3.1.11.2]
  FX982_01432: DNA polymerase I [K02335; EC 2.7.7.7]
  FX982_02505: Single-stranded-DNA-specific exonuclease RecJ [K07462; EC 3.1.-.-]
  FX982_01215: DNA ligase B [K01972; EC 6.5.1.2]
  FX982_04730: DNA ligase [K01972; EC 6.5.1.2]

This pathway is Base excision repair - Pseudomonas graminis.
KEGG pathway pgg03410
Class: Genetic Information Processing > Replication and repair
